Organism: Oryza glaberrima
Source: OglaberrimaCyc enzyme list, placed on PMN pathways by enzyme name (computationally predicted pathway/genome database)

Steps:
1. chorismate => prephenate (EC 5.4.99.5)
   enzyme: chorismate mutase, encoded by ORGLA08G0141500, ORGLA02G0056700, ORGLA01G0260400, ORGLA12G0203300
2. prephenate + L-glutamate <=> L-arogenate + 2-oxoglutarate (EC 2.6.1.79)
   no enzyme is linked to this step in the database
3. H+ + L-arogenate => CO2 + H2O + L-phenylalanine (EC 4.2.1.91)
   enzyme: arogenate dehydratase, encoded by ORGLA04G0085900, ORGLA08G0126100, ORGLA08G0135100, ORGLA07G0130500, ORGLA02G0145200

Genes (9): ORGLA08G0141500, ORGLA02G0056700, ORGLA01G0260400, ORGLA12G0203300, ORGLA04G0085900, ORGLA08G0126100, ORGLA08G0135100, ORGLA07G0130500, ORGLA02G0145200

Pathway name: L-phenylalanine biosynthesis II

Identifier: PWY-3462
Pathway class: L-phenylalanine Biosynthesis
Part of: superpathway of L-phenylalanine and L-tyrosine biosynthesis
Evidence in the reference record: computational

Summary (from the reference record of this pathway):
The three aromatic amino acids, tryptophan, tyrosine, and phenylalanine, derived from the common precursor chorismate, are not only constituents of proteins but also precursors of many secondary metabolites found in plants. There are two possible routes to synthesize phenylalanine from the intermediate prephenate: via arogenate by the activity of prephenate aminotransferase or via phenylpyruvate by the activity of prephenate dehydratase. The phenylpyruvate route has been confirmed in many microorganisms including E.coli and yeast. However, compiling evidence suggests that many plants employ the arogenate route. There is so far no evidence for the phenylpyruvate route in plants. Prephenate dehydratase has never been detected in any plants. Yet, the two alternative routes have been reported co-exist in many microorganisms. Arogenate is the branch-point and the immediate precursor for the synthesis of both tyrosine and phenylalanine. Arogenate dehydratase is the key enzyme channeling arogenate towards phenylalanine synthesis. Its activity is strongly feedback inhibited by phenylalanine.
